Methionine and cysteine metabolism in Paeniclostridium sordellii W3025
Subsystem of AGORA2 Paeniclostridium sordellii W3025, a genome-scale metabolic model of Paeniclostridium sordellii W3025, version 2.01. It holds 12 reactions and 12 genes.
Reactions are grouped by the subsystem they have in other AGORA2 strains.

1. Adenosylhomocysteinase, EC 3.3.1.1
   S-Adenosyl-L-homocysteine + H2O <-> Adenosine + L-homocysteine  (cytoplasm)
   Genes: Paeniclostridium_sordellii_W3025__.RAST.CDS.1746
   MetaNetX MNXR578

2. 5-MethyltetrahydrofolateL-homocysteine S-methyltransferase, EC 2.1.1.13
   5-Methyltetrahydrofolate + L-homocysteine <-> H+ + L-methionine + 5,6,7,8-Tetrahydrofolate  (cytoplasm)
   Genes: Paeniclostridium_sordellii_W3025__.RAST.CDS.775
   MetaNetX MNXR3495

3. Methionine Adenosyltransferase, EC 2.5.1.6
   ATP + H2O + L-methionine -> S-Adenosyl-L-methionine + phosphate + Diphosphate  (cytoplasm)
   Genes: Paeniclostridium_sordellii_W3025__.RAST.CDS.1670 or Paeniclostridium_sordellii_W3025__.RAST.CDS.3069
   Rhea 21083; KEGG R00177; MetaNetX MNXR101407

4. methionine g lyase, EC 4.4.1.11
   H2O + L-methionine -> 2-Oxobutanoate + Methanethiol + Ammonium  (cytoplasm)
   MetaNetX MNXR83302

5. L-methionine-S-oxide reductase, reversible, EC 1.8.4.13, 1.8.4.14
   L-Methionine Sulfoxide + Reduced thioredoxin <-> H2O + L-methionine + Oxidized thioredoxin  (cytoplasm)
   Genes: Paeniclostridium_sordellii_W3025__.RAST.CDS.2984
   MetaNetX MNXR83306

6. cysteine synthase (Thiosulfate), EC 2.5.1.47
   O-Acetyl-L-serine + Reduced thioredoxin + thiosulfate(2-) <-> Acetate + L-cysteine + H+ + Sulfite + Oxidized thioredoxin  (cytoplasm)
   Genes: Paeniclostridium_sordellii_W3025__.RAST.CDS.957
   MetaNetX MNXR82091

7. Cysteine Desulfhydrase, EC 4.4.1.1
   L-cysteine + H2O -> Hydrogen sulfide + Ammonium + Pyruvate  (cytoplasm)
   Genes: Paeniclostridium_sordellii_W3025__.RAST.CDS.415
   MetaNetX MNXR82085

8. cysteine synthase, EC 2.5.1.47
   O-Acetyl-L-serine + Hydrogen sulfide -> Acetate + L-cysteine + H+  (cytoplasm)
   Genes: Paeniclostridium_sordellii_W3025__.RAST.CDS.957
   MetaNetX MNXR30965

9. S-adenosylhomocysteine nucleosidase reversible, EC 3.2.2.9
   S-Adenosyl-L-homocysteine + H2O <-> Adenine + S-Ribosyl-L-homocysteine  (cytoplasm)
   Genes: (Paeniclostridium_sordellii_W3025__.RAST.CDS.2501 or Paeniclostridium_sordellii_W3025__.RAST.CDS.1459) and (Paeniclostridium_sordellii_W3025__.RAST.CDS.2501 or Paeniclostridium_sordellii_W3025__.RAST.CDS.1459)
   MetaNetX MNXR579

10. cystathionine b-lyase, EC 4.4.1.8
   L-cystathionine + H2O -> L-homocysteine + Ammonium + Pyruvate  (cytoplasm)
   Genes: Paeniclostridium_sordellii_W3025__.RAST.CDS.415
   MetaNetX MNXR93712

11. Serine acetyltransferase (EC 2.3.1.30)
   Acetyl-CoA + L-serine -> O-Acetyl-L-serine + CoA  (cytoplasm)
   Genes: Paeniclostridium_sordellii_W3025__.RAST.CDS.956
   MetaNetX MNXR4808

12. L-Serine Ammonia-Lyase Ec:4.3.1.17
   L-serine -> Ammonium + Pyruvate  (cytoplasm)
   Genes: Paeniclostridium_sordellii_W3025__.RAST.CDS.1931 and Paeniclostridium_sordellii_W3025__.RAST.CDS.1932
   MetaNetX MNXR84190